A KEGG organism pathway
Organism: Shewanella benthica (Prokaryotes > Bacteria > other Gammaproteobacteria > Shewanella)
The steps and any description are KEGG's general ones. This genome's genes are matched to them by orthology.

Reactions:
Succinate semialdehyde => Succinate. Succinate semialdehyde + NAD+ + H2O <=> Succinate + NADH + H+ (R00713, EC 1.2.1.16). Catalysed by succinate-semialdehyde dehydrogenase / glutarate-semialdehyde dehydrogenase: gabD (SHEWBE_4313).
Succinate semialdehyde => Succinate. Succinate semialdehyde + NADP+ + H2O <=> Succinate + NADPH + H+ (R00714, EC 1.2.1.16, 1.2.1.79). Catalysed by succinate-semialdehyde dehydrogenase / glutarate-semialdehyde dehydrogenase: gabD.
L-Glutamate <=> Ammonia + 2-Oxoglutarate. L-Glutamate + NAD+ + H2O <=> 2-Oxoglutarate + Ammonia + NADH + H+ (R00243, EC 1.4.1.2). Catalysed by glutamate dehydrogenase: gdhB (SHEWBE_2398).
L-Glutamate <=> Ammonia + 2-Oxoglutarate. L-Glutamate + NADP+ + H2O <=> 2-Oxoglutarate + Ammonia + NADPH + H+ (R00248, EC 1.4.1.13). Catalysed by glutamate synthase (NADPH) large chain: gltB (SHEWBE_1608); glutamate synthase (NADPH) small chain: SHEWBE_4176, gltD (SHEWBE_1607).
L-Glutamine + 2-Oxoglutarate => L-Glutamate. 2 L-Glutamate + NADP+ <=> L-Glutamine + 2-Oxoglutarate + NADPH + H+ (R00114, EC 1.4.1.13). Catalysed by glutamate synthase (NADPH) large chain: gltB; glutamate synthase (NADPH) small chain: SHEWBE_4176, gltD.
L-Glutamate => L-Glutamine. ATP + L-Glutamate + Ammonia <=> ADP + Orthophosphate + L-Glutamine (R00253, EC 6.3.1.2). Catalysed by glutamine synthetase: glnA (SHEWBE_0261).
L-Glutamine => Ammonia + L-Glutamate. L-Glutamine + H2O <=> L-Glutamate + Ammonia (R00256, EC 3.5.1.2, 6.3.5.5). Catalysed by glutaminase: yneH (SHEWBE_1762); carbamoyl-phosphate synthase large subunit: carB (SHEWBE_3942); carbamoyl-phosphate synthase small subunit: carA (SHEWBE_3943).
L-Glutamine => Carbamoyl phosphate. 2 ATP + L-Glutamine + HCO3- + H2O <=> 2 ADP + Orthophosphate + L-Glutamate + Carbamoyl phosphate (R00575, EC 6.3.5.5). Catalysed by carbamoyl-phosphate synthase large subunit: carB; carbamoyl-phosphate synthase small subunit: carA.
L-Glutamine => D-Glucosamine 6-phosphate. L-Glutamine + D-Fructose 6-phosphate <=> L-Glutamate + D-Glucosamine 6-phosphate (R00768, EC 2.6.1.16). Catalysed by glutamine---fructose-6-phosphate transaminase (isomerizing): glmS (SHEWBE_0522).
L-Glutamine => 5-Phosphoribosylamine. 5-Phosphoribosylamine + Diphosphate + L-Glutamate <=> L-Glutamine + 5-Phospho-alpha-D-ribose 1-diphosphate + H2O (R01072, EC 2.4.2.14). Catalysed by amidophosphoribosyltransferase: purF (SHEWBE_2242).
(S)-1-Pyrroline-5-carboxylate <=> L-Glutamate. (S)-1-Pyrroline-5-carboxylate + NAD+ + 2 H2O <=> L-Glutamate + NADH + H+ (R00707, EC 1.2.1.88). Catalysed by RHH-type transcriptional regulator, proline utilization regulon repressor / proline dehydrogenase / delta 1-pyrroline-5-carboxylate dehydrogenase: SHEWBE_1221.
(S)-1-Pyrroline-5-carboxylate <=> L-Glutamate. (S)-1-Pyrroline-5-carboxylate + NADP+ + 2 H2O <=> L-Glutamate + NADPH + H+ (R00708, EC 1.2.1.88). Catalysed by RHH-type transcriptional regulator, proline utilization regulon repressor / proline dehydrogenase / delta 1-pyrroline-5-carboxylate dehydrogenase: SHEWBE_1221.
L-Alanine <=> Pyruvate. L-Alanine + 2-Oxoglutarate <=> Pyruvate + L-Glutamate (R00258, EC 2.6.1.2). Catalysed by alanine-synthesizing transaminase: yfbQ (SHEWBE_2827).
Pyruvate => L-Alanine. L-Alanine + NAD+ + H2O <=> Pyruvate + Ammonia + NADH + H+ (R00396, EC 1.4.1.1). Catalysed by alanine dehydrogenase: ald (SHEWBE_2635), SHEWBE_1399.
L-Alanine => Pyruvate. L-Alanine + Glyoxylate <=> Pyruvate + Glycine (R00369, EC 2.6.1.44). Catalysed by alanine-glyoxylate transaminase / serine-glyoxylate transaminase / serine-pyruvate transaminase: SHEWBE_0015.
L-Aspartate <=> Oxaloacetate. L-Aspartate + 2-Oxoglutarate <=> Oxaloacetate + L-Glutamate (R00355, EC 2.6.1.1). Catalysed by aspartate aminotransferase: aspC (SHEWBE_2787).
L-Aspartate => Oxaloacetate. L-Aspartate + H2O + Oxygen <=> Oxaloacetate + Ammonia + Hydrogen peroxide (R00357, EC 1.4.3.16). Catalysed by L-aspartate oxidase: nadB (SHEWBE_1624).
L-Asparagine => L-Aspartate. L-Asparagine + H2O <=> L-Aspartate + Ammonia (R00485, EC 3.5.1.1). Catalysed by L-asparaginase: ansA (SHEWBE_2798); L-asparaginase / beta-aspartyl-peptidase: iaaA (SHEWBE_2482).
L-Aspartate => Fumarate. L-Aspartate <=> Fumarate + Ammonia (R00490, EC 4.3.1.1). Catalysed by aspartate ammonia-lyase: aspA (SHEWBE_2666).
L-Aspartate <=> L-Asparagine. ATP + L-Aspartate + L-Glutamine + H2O <=> AMP + Diphosphate + L-Asparagine + L-Glutamate (R00578, EC 6.3.5.4). Catalysed by asparagine synthase (glutamine-hydrolysing): asnB (SHEWBE_2320), SHEWBE_3528.
L-Aspartate => N6-(1,2-Dicarboxyethyl)-AMP. GTP + IMP + L-Aspartate <=> GDP + Orthophosphate + N6-(1,2-Dicarboxyethyl)-AMP (R01135, EC 6.3.4.4). Catalysed by adenylosuccinate synthase: purA (SHEWBE_2726), purA (SHEWBE_1097).
N6-(1,2-Dicarboxyethyl)-AMP => Fumarate. N6-(1,2-Dicarboxyethyl)-AMP <=> Fumarate + AMP (R01083, EC 4.3.2.2). Catalysed by adenylosuccinate lyase: purB (SHEWBE_2366).
L-Aspartate => N-Carbamoyl-L-aspartate. Carbamoyl phosphate + L-Aspartate <=> Orthophosphate + N-Carbamoyl-L-aspartate (R01397, EC 2.1.3.2). Catalysed by aspartate carbamoyltransferase catalytic subunit: pyrB (SHEWBE_3735); aspartate carbamoyltransferase regulatory subunit: pyrI (SHEWBE_3734).
L-Aspartate => N-(L-Arginino)succinate. ATP + L-Citrulline + L-Aspartate <=> AMP + Diphosphate + N-(L-Arginino)succinate (R01954, EC 6.3.4.5). Catalysed by argininosuccinate synthase: argG (SHEWBE_0869).

This pathway is Alanine, aspartate and glutamate metabolism - Shewanella benthica.
KEGG pathway sbk00250
Class: Metabolism > Amino acid metabolism
